MapMan bin: Carbohydrate metabolism > fermentation > acetic acid biosynthesis > alcohol dehydrogenase (ADH)
Species: Dioscorea dumetorum
Database: MapMan bin assignment (PLAZA 5.0)
Identifier: 3.11.1.2
Parent bin: Carbohydrate metabolism > fermentation > acetic acid biosynthesis

Genes assigned to this bin (4):
- DDU521G0264
- DDU521G0461
- DDU655G0016
- DDU655G0027
